Organism: Stakelama pacifica. Proteins placed by automatic annotation (unreviewed entries).

Member: L-rhamnose mutarotase (EC 5.1.3.32). Genes: rhaM (EV664_11654, A0A4R6FBQ4)
  alpha-L-rhamnose = beta-L-rhamnose [RHEA:25584]

Pathway: L-rhamnose metabolism (carbohydrate metabolism) in Stakelama pacifica.
